A KEGG organism pathway
Organism: Macaca thibetana thibetana (Pere David's macaque) (Eukaryotes > Animals > Mammals > Primates)
Derived from the reference map by orthology, which does not show that the pathway is active here.

Interactions and regulation (reference wiring, genes placed by orthology):
Methanearsonous acid inhibits SDHA group (SDHA, SDHB, SDHC, SDHD, 126956207 [SDHA], 126961462 [SDHC], 126962850 [SDHC], 126956192 [SDHC], 126950253 [SDHC], 126961220 [SDHC]) and COX7A2L group (COX7A2L, 126944333 [COX4], 126964308 [COX4], 126934981 [COX4], 126959142 [COX5A], 126960028 [COX5A], 126936073 [COX5B], 126956094 [COX5B], 126934339 [COX5B], 126944266 [COX6A], 126946802 [COX6A], 126943264 [COX6B], 126939820 [COX6B], 126941943 [COX6B], 126954498 [COX6C], 126961151 [COX6C], 126946168 [COX7A], 126946829 [COX7A], 126951565 [COX7A], 126952142 [COX7A], 126942121 [COX7A], 126955253 [COX7B], 126946324 [COX7B], 126942189 [COX7B], 126930116 [COX7C], 126943807 [COX7C], 126956722 [COX7C], 126938620 [COX7C], 126957169 [COX7C], 126957397 [COX7C], 126958011 [COX7C], 126933618 [COX7C], 126946671 [COX7C], 126958869 [COX7C], 126952688 [COX7C], 126960733 [COX7C], 126959711 [COX8], 126935615 [COX8]).
Dimethylarsinous acid inhibits SDHA group.
Cadmium inhibits 126930673 [UQCRFS1] group (126930673 [UQCRFS1], 126943623 [UQCRFS1], 126960981 [CYC1], 126948676 [QCR1], 126944495 [QCR2], 126954785 [QCR6], 126961549 [QCR6], 126937178 [QCR6], 126934429 [QCR6], 126960839 [QCR7], 126954793 [QCR8], 126956035 [QCR8], 126963991 [QCR9], 126942883 [QCR10]).
Cadmium indirectly represses expression of SOD1.
DDT indirectly inhibits SOD1.
Lead inhibits SOD1 and CAT.
Benzo[a]pyrene activates AHR.
AHR induces expression of 126960000 [CYP1A1] and 126933548 [CYP1B1].
2,3,7,8-Tetrachlorodibenzodioxin activates AHR.
2,2',4,4'-Tetrabromodiphenyl ether indirectly induces expression of the complex of NOX4 + 126944340 [CYBA].
The complex of NOX4 + 126944340 [CYBA] activates Superoxide.
4-(N-Nitrosomethylamino)-1-(3-pyridyl)-1-butanone indirectly induces expression of the complex of 126944340 [CYBA] + NCF1 + NCF2 + NOX1.
The complex of 126944340 [CYBA] + NCF1 + NCF2 + NOX1 activates Superoxide.
EGF activates EGFR.
EGFR activates GRB2 and PIK3R3 group (PIK3R3, PIK3R1, PIK3R2, PIK3CA, PIK3CD, PIK3CB).
GRB2 activates SOS1/SOS2.
SOS1/SOS2 activates HRAS/KRAS/NRAS.
HRAS/KRAS/NRAS activates BRAF/RAF1/ARAF and MAPK13 group (MAPK13, MAPK14, MAPK11, MAPK12).
BRAF/RAF1/ARAF activates MAP2K1/MAP2K2 by phosphorylation.
MAP2K1/MAP2K2 activates MAPK3/MAPK1 by phosphorylation.
MAPK3/MAPK1 activates JUN/FOS.
MAPK13 group activates JUN/FOS.
PIK3R3 group activates RAC1/126954326 [RAC1].
PIK3R3 group activates Phosphatidylinositol-3,4,5-trisphosphate.
RAC1/126954326 [RAC1] activates the complex of 126944340 [CYBA] + NCF1 + NCF2 + NOX1.
Phosphatidylinositol-3,4,5-trisphosphate inhibits PTEN by dephosphorylation.
Phosphatidylinositol-3,4,5-trisphosphate activates AKT3/AKT1/AKT2 and 126944637 [PDPK1]/126944712 [PDPK1].
AKT3/AKT1/AKT2 inhibits FOXO3 and BAD by phosphorylation.
126944637 [PDPK1]/126944712 [PDPK1] activates AKT3/AKT1/AKT2 by phosphorylation.
HGF activates MET.
MET activates PIK3R3 group and GRB2.
Benzo[a]pyrene indirectly induces expression of the complex of 126944340 [CYBA] + NCF1 + NCF2 + NOX1.
Reactive oxygen species inhibits PTEN, PTPN1 and PTPRJ group (PTPRJ, ACP1, PTPN11, 126931525 [ACP1]).
Reactive oxygen species activates MAP3K5, CHUK/IKBKB/IKBKG, PLD2/PLD1, MAP3K14 and HIF1A.
MAP3K5 activates MAP2K4/MAP2K7 and MAPK13 group.
MAP2K4/MAP2K7 activates MAPK10/MAPK8/MAPK9 by phosphorylation.
MAPK10/MAPK8/MAPK9 activates JUN/FOS.
PTPN1 inhibits MET by dephosphorylation.
PTPRJ group inhibits SRC and PTK2.
SRC activates ABL1/ABL2.
SRC activates PRKCD by phosphorylation.
PRKCD activates PRKD2/PRKD3/PRKD1 by phosphorylation.
PRKD2/PRKD3/PRKD1 activates CHUK/IKBKB/IKBKG.
CHUK/IKBKB/IKBKG phosphorylates NFKBIA.
ABL1/ABL2 activates PRKD2/PRKD3/PRKD1 by phosphorylation.
MAP3K14 activates RELA/NFKB1.
PLD2/PLD1 activates PRKD2/PRKD3/PRKD1.
The complex of HIF1A + ARNT induces expression of VEGFA.
NFE2L2 induces expression of NQO1, HMOX1 and AKR1A1 group (AKR1A1, AKR1C8, AKR1C4, 126963006 [AKR1C1], 126963009 [AKR1C1], 126963008 [AKR1C3], 126963422 [AKR1C3]).

Genes:
AS3MT (126962756): arsenite methyltransferase [K07755; EC 2.1.1.137]
126930060: glutathione S-transferase Mu 1 isoform X1 [K00799; EC 2.5.1.18]
GSTM3 (126930154): glutathione S-transferase Mu 3 [K00799; EC 2.5.1.18]
126930168: glutathione S-transferase Mu 5 [K00799; EC 2.5.1.18]
MGST2 (126954620): microsomal glutathione S-transferase 2 isoform X1 [K00799; EC 2.5.1.18]
MGST1 (126931359): microsomal glutathione S-transferase 1 [K00799; EC 2.5.1.18]
GSTO1 (126963047): glutathione S-transferase omega-1 [K00799; EC 2.5.1.18]
GSTO2 (126963049): glutathione S-transferase omega-2 [K00799; EC 2.5.1.18]
126946285: glutathione S-transferase omega-1-like [K00799; EC 2.5.1.18]
126952227: glutathione S-transferase A1-like [K00799; EC 2.5.1.18]
MGST3 (126941935): microsomal glutathione S-transferase 3 [K00799; EC 2.5.1.18]
126929522: glutathione S-transferase theta-4-like [K00799; EC 2.5.1.18]
GSTT2B (126929523): glutathione S-transferase theta-2B [K00799; EC 2.5.1.18]
126929524: glutathione S-transferase theta-4 [K00799; EC 2.5.1.18]
126929525: glutathione S-transferase theta-1 isoform X1 [K00799; EC 2.5.1.18]
126953690: glutathione S-transferase A1 isoform X1 [K00799; EC 2.5.1.18]
126953691: glutathione S-transferase A4 [K00799; EC 2.5.1.18]
126953692: glutathione S-transferase A4-like [K00799; EC 2.5.1.18]
126947324: NADH-ubiquinone oxidoreductase chain 5-like [K03883; EC 7.1.1.2]
NDUFV1 (126935373): NADH dehydrogenase (ubiquinone) flavoprotein 1 [K03942; EC 7.1.1.2]
126930135: NADH dehydrogenase (ubiquinone) flavoprotein 2 [K03943; EC 7.1.1.2]
NDUFV2 (126941129): NADH dehydrogenase (ubiquinone) flavoprotein 2 [K03943; EC 7.1.1.2]
NDUFV3 (126950655): NADH dehydrogenase (ubiquinone) flavoprotein 3 [K03944]
126932207: NADH dehydrogenase (ubiquinone) 1 alpha subcomplex subunit 1 [K03945]
NDUFA1 (126946139): NADH dehydrogenase (ubiquinone) 1 alpha subcomplex subunit 1 [K03945]
126941467: NADH dehydrogenase (ubiquinone) 1 alpha subcomplex subunit 1 [K03945]
NDUFA2 (126957346): NADH dehydrogenase (ubiquinone) 1 alpha subcomplex subunit 2 [K03946]
126950258: NADH dehydrogenase (ubiquinone) 1 alpha subcomplex subunit 2 [K03946]
126942379: NADH dehydrogenase (ubiquinone) 1 alpha subcomplex subunit 3 [K03947]
126942872: NADH dehydrogenase (ubiquinone) 1 alpha subcomplex subunit 3 [K03947]
NDUFA3 (126943346): NADH dehydrogenase (ubiquinone) 1 alpha subcomplex subunit 3 [K03947]
126944267: NADH dehydrogenase (ubiquinone) 1 alpha subcomplex subunit 3 [K03947]
126956821: NADH dehydrogenase (ubiquinone) 1 alpha subcomplex subunit 3 [K03947]
COXFA4L2 (126930414): NADH dehydrogenase (ubiquinone) 1 alpha subcomplex subunit 4 [K03948]
126962403: NADH dehydrogenase (ubiquinone) 1 alpha subcomplex subunit 4 [K03948]
126956036: NADH dehydrogenase (ubiquinone) 1 alpha subcomplex subunit 4 [K03948]
COXFA4 (126949986): NADH dehydrogenase (ubiquinone) 1 alpha subcomplex subunit 4 [K03948]
126963966: NADH dehydrogenase (ubiquinone) 1 alpha subcomplex subunit 4 [K03948]
126945886: NADH dehydrogenase (ubiquinone) 1 alpha subcomplex subunit 4 [K03948]
126958389: NADH dehydrogenase (ubiquinone) 1 alpha subcomplex subunit 4 [K03948]
126960684: NADH dehydrogenase (ubiquinone) 1 alpha subcomplex subunit 4 [K03948]
126949375: NADH dehydrogenase (ubiquinone) 1 alpha subcomplex subunit 5 [K03949]
126938104: NADH dehydrogenase (ubiquinone) 1 alpha subcomplex subunit 5 [K03949]
NDUFA5 (126949807): NADH dehydrogenase (ubiquinone) 1 alpha subcomplex subunit 5 [K03949]
126960621: NADH dehydrogenase (ubiquinone) 1 alpha subcomplex subunit 5 [K03949]
126953759: NADH dehydrogenase (ubiquinone) 1 alpha subcomplex subunit 5 [K03949]
NDUFA6 (126963639): NADH dehydrogenase (ubiquinone) 1 alpha subcomplex subunit 6 [K03950]
NDUFA7 (126942854): NADH dehydrogenase (ubiquinone) 1 alpha subcomplex subunit 7 [K03951]
NDUFA8 (126937961): NADH dehydrogenase (ubiquinone) 1 alpha subcomplex subunit 8 [K03952]
NDUFA9 (126931739): NADH dehydrogenase (ubiquinone) 1 alpha subcomplex subunit 9 [K03953]
NDUFA10 (126932556): NADH dehydrogenase (ubiquinone) 1 alpha subcomplex subunit 10 [K03954]
126937587: NADH dehydrogenase (ubiquinone) 1 alpha/beta subcomplex 1, acyl-carrier protein [K03955]
NDUFAB1 (126944402): NADH dehydrogenase (ubiquinone) 1 alpha/beta subcomplex 1, acyl-carrier protein [K03955]
126951198: NADH dehydrogenase (ubiquinone) 1 alpha/beta subcomplex 1, acyl-carrier protein [K03955]
NDUFA11 (126942837): NADH dehydrogenase (ubiquinone) 1 alpha subcomplex subunit 11 [K03956]
126932729: NADH dehydrogenase (ubiquinone) 1 alpha subcomplex subunit 11 [K03956]
NDUFA12 (126930310): NADH dehydrogenase (ubiquinone) 1 alpha subcomplex subunit 12 [K11352]
NDUFA13 (126942362): NADH dehydrogenase (ubiquinone) 1 alpha subcomplex subunit 13 [K11353]
NDUFB1 (126959705): NADH dehydrogenase (ubiquinone) 1 beta subcomplex subunit 1 [K03957]
126948765: NADH dehydrogenase (ubiquinone) 1 beta subcomplex subunit 1 [K03957]
NDUFB2 (126949662): NADH dehydrogenase (ubiquinone) 1 beta subcomplex subunit 2 [K03958]
NDUFB3 (126932125): NADH dehydrogenase (ubiquinone) 1 beta subcomplex subunit 3 [K03959]
126934097: NADH dehydrogenase (ubiquinone) 1 beta subcomplex subunit 3 [K03959]
126958757: NADH dehydrogenase (ubiquinone) 1 beta subcomplex subunit 3 [K03959]
126934260: NADH dehydrogenase (ubiquinone) 1 beta subcomplex subunit 3 [K03959]
NDUFB4 (126949249): NADH dehydrogenase (ubiquinone) 1 beta subcomplex subunit 4 [K03960]
126939064: NADH dehydrogenase (ubiquinone) 1 beta subcomplex subunit 4 [K03960]
126935141: NADH dehydrogenase (ubiquinone) 1 beta subcomplex subunit 4 [K03960]
NDUFB5 (126948391): NADH dehydrogenase (ubiquinone) 1 beta subcomplex subunit 5 [K03961]
NDUFB6 (126937431): NADH dehydrogenase (ubiquinone) 1 beta subcomplex subunit 6 [K03962]
NDUFB7 (126942449): NADH dehydrogenase (ubiquinone) 1 beta subcomplex subunit 7 [K03963]
NDUFB8 (126963088): NADH dehydrogenase (ubiquinone) 1 beta subcomplex subunit 8 [K03964]
126944751: NADH dehydrogenase (ubiquinone) 1 beta subcomplex subunit 8 [K03964]
126939420: NADH dehydrogenase (ubiquinone) 1 beta subcomplex subunit 8 [K03964]
126950876: NADH dehydrogenase (ubiquinone) 1 beta subcomplex subunit 8 [K03964]
126934694: NADH dehydrogenase (ubiquinone) 1 beta subcomplex subunit 8 [K03964]
NDUFB9 (126961397): NADH dehydrogenase (ubiquinone) 1 beta subcomplex subunit 9 [K03965]
NDUFB10 (126944752): NADH dehydrogenase (ubiquinone) 1 beta subcomplex subunit 10 [K03966]
126930302: NADH dehydrogenase (ubiquinone) 1 beta subcomplex subunit 11 [K11351]
NDUFB11 (126945660): NADH dehydrogenase (ubiquinone) 1 beta subcomplex subunit 11 [K11351]
NDUFS1 (126932178): NADH dehydrogenase (ubiquinone) Fe-S protein 1 [K03934; EC 7.1.1.2]
126935729: NADH dehydrogenase (ubiquinone) Fe-S protein 2 [K03935; EC 7.1.1.2]
126935957: NADH dehydrogenase (ubiquinone) Fe-S protein 2 [K03935; EC 7.1.1.2]
NDUFS3 (126936392): NADH dehydrogenase (ubiquinone) Fe-S protein 3 [K03936; EC 7.1.1.2]
126945830: NADH dehydrogenase (ubiquinone) Fe-S protein 3 [K03936; EC 7.1.1.2]
NDUFS4 (126956863): NADH dehydrogenase (ubiquinone) Fe-S protein 4 [K03937]
126938277: NADH dehydrogenase (ubiquinone) Fe-S protein 5 [K03938]
126963401: NADH dehydrogenase (ubiquinone) Fe-S protein 5 [K03938]
NDUFS5 (126960994): NADH dehydrogenase (ubiquinone) Fe-S protein 5 [K03938]
126961122: NADH dehydrogenase (ubiquinone) Fe-S protein 5 [K03938]
NDUFS6 (126957428): NADH dehydrogenase (ubiquinone) Fe-S protein 6 [K03939]
NDUFS7 (126942790): NADH dehydrogenase (ubiquinone) Fe-S protein 7 [K03940; EC 7.1.1.2]
NDUFS8 (126935402): NADH dehydrogenase (ubiquinone) Fe-S protein 8 [K03941; EC 7.1.1.2]
NDUFC1 (126954622): NADH dehydrogenase (ubiquinone) 1 subunit C1 [K03967]
NDUFC2 (126935701): NADH dehydrogenase (ubiquinone) 1 subunit C2 [K03968]
126956207: succinate dehydrogenase (ubiquinone) flavoprotein subunit [K00234; EC 1.3.5.1]
SDHA (126957442): succinate dehydrogenase (ubiquinone) flavoprotein subunit [K00234; EC 1.3.5.1]
SDHB (126955714): succinate dehydrogenase (ubiquinone) iron-sulfur subunit [K00235; EC 1.3.5.1]
126961462: succinate dehydrogenase (ubiquinone) cytochrome b560 subunit [K00236]
SDHC (126936808): succinate dehydrogenase (ubiquinone) cytochrome b560 subunit [K00236]
126962850: succinate dehydrogenase (ubiquinone) cytochrome b560 subunit [K00236]
126956192: succinate dehydrogenase (ubiquinone) cytochrome b560 subunit [K00236]
126950253: succinate dehydrogenase (ubiquinone) cytochrome b560 subunit [K00236]
126961220: succinate dehydrogenase (ubiquinone) cytochrome b560 subunit [K00236]
SDHD (126935807): succinate dehydrogenase (ubiquinone) membrane anchor subunit [K00237]
126930673: ubiquinol-cytochrome c reductase iron-sulfur subunit [K00411; EC 7.1.1.8]
126943623: ubiquinol-cytochrome c reductase iron-sulfur subunit [K00411; EC 7.1.1.8]
126960981: ubiquinol-cytochrome c reductase cytochrome c1 subunit [K00413]
126948676: cytochrome b-c1 complex subunit 1, mitochondrial [K00414]
126944495: cytochrome b-c1 complex subunit 2, mitochondrial [K00415]
126954785: ubiquinol-cytochrome c reductase subunit 6 [K00416]
126961549: ubiquinol-cytochrome c reductase subunit 6 [K00416]
126937178: ubiquinol-cytochrome c reductase subunit 6 [K00416]
126934429: ubiquinol-cytochrome c reductase subunit 6 [K00416]
126960839: ubiquinol-cytochrome c reductase subunit 7 [K00417]
126954793: ubiquinol-cytochrome c reductase subunit 8 [K00418]
126956035: ubiquinol-cytochrome c reductase subunit 8 [K00418]
126963991: ubiquinol-cytochrome c reductase subunit 9 [K00419]
126942883: ubiquinol-cytochrome c reductase subunit 10 [K00420]
126944333: cytochrome c oxidase subunit 4 [K02263]
126964308: cytochrome c oxidase subunit 4 [K02263]
126934981: cytochrome c oxidase subunit 4 [K02263]
126959142: cytochrome c oxidase subunit 5a [K02264]
126960028: cytochrome c oxidase subunit 5a [K02264]
126936073: cytochrome c oxidase subunit 5b [K02265]
126956094: cytochrome c oxidase subunit 5b [K02265]
126934339: cytochrome c oxidase subunit 5b [K02265]
126944266: cytochrome c oxidase subunit 6a [K02266]
126946802: cytochrome c oxidase subunit 6a [K02266]
126943264: cytochrome c oxidase subunit 6b [K02267]
126939820: cytochrome c oxidase subunit 6b [K02267]
126941943: cytochrome c oxidase subunit 6b [K02267]
126954498: cytochrome c oxidase subunit 6c [K02268]
126961151: cytochrome c oxidase subunit 6c [K02268]
126946168: cytochrome c oxidase subunit 7a [K02270]
COX7A2L (126934205): cytochrome c oxidase subunit 7a [K02270]
126946829: cytochrome c oxidase subunit 7a [K02270]
126951565: cytochrome c oxidase subunit 7a [K02270]
126952142: cytochrome c oxidase subunit 7a [K02270]
126942121: cytochrome c oxidase subunit 7a [K02270]
126955253: cytochrome c oxidase subunit 7b [K02271]
126946324: cytochrome c oxidase subunit 7b [K02271]
126942189: cytochrome c oxidase subunit 7b [K02271]
126930116: cytochrome c oxidase subunit 7c [K02272]
126943807: cytochrome c oxidase subunit 7c [K02272]
126956722: cytochrome c oxidase subunit 7c [K02272]
126938620: cytochrome c oxidase subunit 7c [K02272]
126957169: cytochrome c oxidase subunit 7c [K02272]
126957397: cytochrome c oxidase subunit 7c [K02272]
126958011: cytochrome c oxidase subunit 7c [K02272]
126933618: cytochrome c oxidase subunit 7c [K02272]
126946671: cytochrome c oxidase subunit 7c [K02272]
126958869: cytochrome c oxidase subunit 7c [K02272]
126952688: cytochrome c oxidase subunit 7c [K02272]
126960733: cytochrome c oxidase subunit 7c [K02272]
126959711: cytochrome c oxidase subunit 8 [K02273]
126935615: cytochrome c oxidase subunit 8 [K02273]
ATP5F1A (126941410): ATP synthase subunit alpha, mitochondrial [K02132]
ATP5F1B (126930379): ATP synthase subunit beta, mitochondrial isoform X1 [K02133; EC 7.1.2.2]
ATP5F1C (126962920): ATP synthase subunit gamma, mitochondrial isoform X1 [K02136]
ATP5F1D (126942994): ATP synthase subunit delta, mitochondrial isoform X1 [K02134]
ATP5F1E (126929356): ATP synthase subunit epsilon, mitochondrial [K02135]
ATP5PB (126930054): ATP synthase F(0) complex subunit B1, mitochondrial [K02127]
126955326: ATP synthase F(0) complex subunit B1, mitochondrial [K02127]
126951623: LOW QUALITY PROTEIN: ATP synthase F(0) complex subunit B1, mitochondrial-like [K02127]
126954576: ATP synthase F(0) complex subunit C1, mitochondrial-like [K02128]
126942840: ATP synthase F(0) complex subunit C1, mitochondrial-like [K02128]
126930915: ATP synthase F(0) complex subunit C1, mitochondrial-like [K02128]
ATP5MC2 (126931179): ATP synthase F(0) complex subunit C2, mitochondrial isoform X1 [K02128]
126963773: ATP synthase F(0) complex subunit C3, mitochondrial [K02128]
ATP5MC3 (126932708): ATP synthase F(0) complex subunit C3, mitochondrial [K02128]
126964152: ATP synthase F(0) complex subunit C3, mitochondrial-like [K02128]
ATP5MC1 (126939892): ATP synthase F(0) complex subunit C1, mitochondrial [K02128]
126940287: ATP synthase F(0) complex subunit C1, mitochondrial-like [K02128]
126959053: ATP synthase F(0) complex subunit C3, mitochondrial-like [K02128]
126949063: ATP synthase F(0) complex subunit C2, mitochondrial-like [K02128]
126954618: ATP synthase subunit d, mitochondrial-like [K02138]
ATP5PD (126939263): ATP synthase subunit d, mitochondrial isoform X1 [K02138]
126934985: ATP synthase subunit d, mitochondrial-like [K02138]
126933171: ATP synthase subunit O, mitochondrial-like [K02137]
ATP5PO (126950727): ATP synthase subunit O, mitochondrial [K02137]
ATP5PF (126950759): ATP synthase-coupling factor 6, mitochondrial [K02131]
SOD2 (126953664): superoxide dismutase, Fe-Mn family [K04564; EC 1.15.1.1]
VDAC1 (126956005): voltage-dependent anion-selective channel protein 1 [K05862]
VDAC2 (126962446): voltage-dependent anion-selective channel protein 2 [K15040]
VDAC3 (126960768): voltage-dependent anion-selective channel protein 3 [K15041]
SLC25A31 (126955617): ADP/ATP translocase 4 isoform X1 [K05863]
SLC25A4 (126955724): ADP/ATP translocase 1 [K05863]
SLC25A5 (126946121): ADP/ATP translocase 2 [K05863]
126946856: ADP/ATP translocase 3 [K05863]
126947143: ADP/ATP translocase 3 [K05863]
PPIF (126962461): peptidyl-prolyl isomerase F (cyclophilin D) [K09565; EC 5.2.1.8]
SOD1 (126951704): superoxide dismutase [Cu-Zn] [K04565; EC 1.15.1.1]
CAT (126936228): catalase [K03781; EC 1.11.1.6]
SLC26A1 (126954824): sulfate anion transporter 1 isoform X1 [K14700]
SLC26A2 (126956589): sulfate transporter [K14701]
SLC26A6 (126948652): solute carrier family 26 member 6 isoform X1 [K14704]
SLC26A9 (126939538): solute carrier family 26 member 9 [K14706]
126959999: cytochrome P450 family 1 subfamily A2 [K07409; EC 1.14.14.1]
126963293: cytochrome P450 family 2 subfamily E1 [K07415; EC 1.14.14.-]
126963295: cytochrome P450 family 2 subfamily E1 [K07415; EC 1.14.14.-]
126942014: cytochrome P450 family 2 subfamily F [K07416; EC 1.14.14.1]
126942068: cytochrome P450 family 2 subfamily F [K07416; EC 1.14.14.1]
126960000: cytochrome P450 family 1 subfamily A1 [K07408; EC 1.14.14.1]
126933548: cytochrome P450 family 1 subfamily B1 [K07410; EC 1.14.14.1]
EPHX1 (126937150): epoxide hydrolase 1 [K01253; EC 3.3.2.9]
EPHX2 (126961771): bifunctional epoxide hydrolase 2 isoform X1 [K08726; EC 3.3.2.10, 3.1.3.76]
EPHX3 (126942283): epoxide hydrolase 3 isoform X1 [K22368; EC 3.3.2.10]
EPHX4 (126946799): epoxide hydrolase 4 [K22369; EC 3.3.-.-]
AKR1A1 (126960362): alcohol dehydrogenase (NADP+) [K00002; EC 1.1.1.2]
126963006: 20alpha/3alpha-hydroxysteroid dehydrogenase / dihydrodiol dehydrogenase [K00212; EC 1.1.1.149, 1.1.1.357, 1.3.1.20]
126963009: 20alpha/3alpha-hydroxysteroid dehydrogenase / dihydrodiol dehydrogenase [K00212; EC 1.1.1.149, 1.1.1.357, 1.3.1.20]
AKR1C8 (126963005): aldo-keto reductase family 1 member C3 [K04119; EC 1.1.1.51, 1.1.1.188, 1.1.1.213, 1.1.1.357]
126963008: aldo-keto reductase family 1 member C3 [K04119; EC 1.1.1.51, 1.1.1.188, 1.1.1.213, 1.1.1.357]
126963422: aldo-keto reductase family 1 member C3 [K04119; EC 1.1.1.51, 1.1.1.188, 1.1.1.213, 1.1.1.357]
AKR1C4 (126963007): 3alpha-hydroxysteroid 3-dehydrogenase / chlordecone reductase [K00037; EC 1.1.1.50, 1.1.1.357, 1.1.1.225]
NQO1 (126944082): NAD(P)H dehydrogenase [quinone] 1 [K00355; EC 1.6.5.2]
126951561: carbonyl reductase 1 [K00079; EC 1.1.1.184, 1.1.1.189, 1.1.1.197]
AHR (126950004): aryl hydrocarbon receptor [K09093]
LPO (126939442): lactoperoxidase [K12550; EC 1.11.1.7]
NOX4 (126934745): NADPH oxidase 4 [K21423; EC 1.6.3.-]
126944340: cytochrome b-245 light chain isoform X1 [K08009]
NOX1 (126945851): NADPH oxidase 1 [K08008]
NCF1 (126950372): neutrophil cytosol factor 1 [K08011]
NCF2 (126940149): neutrophil cytosol factor 2 isoform X1 [K08010]
EGF (126954925): pro-epidermal growth factor isoform X1 [K04357]
EGFR (126950202): epidermal growth factor receptor [K04361; EC 2.7.10.1]
HGF (126949900): hepatocyte growth factor isoform X1 [K05460]
MET (126951204): proto-oncogene tyrosine-protein kinase Met [K05099; EC 2.7.10.1]
GRB2 (126939255): growth factor receptor-bound protein 2 [K04364]
SOS1 (126933534): son of sevenless [K03099]
SOS2 (126958499): son of sevenless [K03099]
HRAS (126935869): GTPase HRas isoform X1 [K02833]
KRAS (126931572): GTPase KRas [K07827]
NRAS (126930824): GTPase NRas [K07828]
ARAF (126945567): A-Raf proto-oncogene serine/threonine-protein kinase [K08845; EC 2.7.11.1]
BRAF (126949633): B-Raf proto-oncogene serine/threonine-protein kinase [K04365; EC 2.7.11.1]
RAF1 (126949054): RAF proto-oncogene serine/threonine-protein kinase [K04366; EC 2.7.11.1]
MAP2K1 (126957976): mitogen-activated protein kinase kinase 1 [K04368; EC 2.7.12.2]
MAP2K2 (126942673): mitogen-activated protein kinase kinase 2 [K04369; EC 2.7.12.2]
MAPK3 (126944456): mitogen-activated protein kinase 3 isoform X1 [K04371; EC 2.7.11.24]
MAPK1 (126929669): mitogen-activated protein kinase 1 [K04371; EC 2.7.11.24]
MAP3K5 (126952847): mitogen-activated protein kinase kinase kinase 5 [K04426; EC 2.7.11.25]
MAP2K4 (126939572): mitogen-activated protein kinase kinase 4 [K04430; EC 2.7.12.2]
MAP2K7 (126942652): mitogen-activated protein kinase kinase 7 [K04431; EC 2.7.12.2]
MAPK10 (126954697): mitogen-activated protein kinase 8/9/10 (c-Jun N-terminal kinase) [K04440; EC 2.7.11.24]
MAPK8 (126963142): mitogen-activated protein kinase 8/9/10 (c-Jun N-terminal kinase) [K04440; EC 2.7.11.24]
MAPK9 (126956917): mitogen-activated protein kinase 8/9/10 (c-Jun N-terminal kinase) [K04440; EC 2.7.11.24]
MAPK13 (126952773): p38 MAP kinase [K04441; EC 2.7.11.24]
MAPK14 (126952775): p38 MAP kinase [K04441; EC 2.7.11.24]
MAPK11 (126929437): p38 MAP kinase [K04441; EC 2.7.11.24]
MAPK12 (126929447): p38 MAP kinase [K04441; EC 2.7.11.24]
JUN (126962798): transcription factor AP-1 [K04448]
FOS (126959543): protein c-Fos [K04379]
PIK3R3 (126961422): phosphatidylinositol 3-kinase regulatory subunit gamma isoform X1 [K02649]
PIK3R1 (126956531): phosphatidylinositol 3-kinase regulatory subunit alpha isoform X1 [K02649]
PIK3R2 (126942202): phosphatidylinositol 3-kinase regulatory subunit beta isoform X1 [K02649]
PIK3CA (126947557): phosphatidylinositol 4,5-bisphosphate 3-kinase catalytic subunit alpha isoform [K00922; EC 2.7.1.153]
PIK3CD (126952893): phosphatidylinositol 4,5-bisphosphate 3-kinase catalytic subunit delta isoform isoform X1 [K00922; EC 2.7.1.153]
PIK3CB (126948170): phosphatidylinositol 4,5-bisphosphate 3-kinase catalytic subunit beta isoform [K00922; EC 2.7.1.153]
126954326: ras-related C3 botulinum toxin substrate 1-like [K04392]
RAC1 (126950508): ras-related C3 botulinum toxin substrate 1 isoform X1 [K04392]
126944637: 3-phosphoinositide-dependent protein kinase 1 [K06276; EC 2.7.11.1]
126944712: LOW QUALITY PROTEIN: 3-phosphoinositide-dependent protein kinase 1-like [K06276; EC 2.7.11.1]
AKT3 (126943096): RAC serine/threonine-protein kinase [K04456; EC 2.7.11.1]
AKT1 (126959416): RAC serine/threonine-protein kinase [K04456; EC 2.7.11.1]
AKT2 (126942032): RAC serine/threonine-protein kinase [K04456; EC 2.7.11.1]
FOXO3 (126953626): forkhead box protein O3 [K09408]
BAD (126935617): Bcl-2-antagonist of cell death [K02158]
PTPN1 (126964386): tyrosine-protein phosphatase non-receptor type 1 [K05696; EC 3.1.3.48]
PTEN (126963336): phosphatidylinositol 3,4,5-trisphosphate 3-phosphatase and dual-specificity protein phosphatase PTEN isoform X1 [K01110; EC 3.1.3.16, 3.1.3.48, 3.1.3.67]
CHUK (126963067): inhibitor of nuclear factor kappa-B kinase subunit alpha [K04467; EC 2.7.11.10]
IKBKB (126960750): inhibitor of nuclear factor kappa-B kinase subunit beta [K07209; EC 2.7.11.10]
IKBKG (126945470): inhibitor of nuclear factor kappa-B kinase subunit gamma [K07210]
NFKBIA (126959170): NF-kappa-B inhibitor alpha [K04734]
RELA (126935358): transcription factor p65 [K04735]
NFKB1 (126955390): nuclear factor NF-kappa-B p105 subunit [K02580]
PRKCD (126948783): novel protein kinase C delta type [K06068; EC 2.7.11.13]
PTPRJ (126936273): receptor-type tyrosine-protein phosphatase eta [K05698; EC 3.1.3.48]
126931525: low molecular weight phosphotyrosine protein phosphatase-like [K14394; EC 3.1.3.2, 3.1.3.48]
ACP1 (126933465): low molecular weight phosphotyrosine protein phosphatase isoform X1 [K14394; EC 3.1.3.2, 3.1.3.48]
PTPN11 (126931454): tyrosine-protein phosphatase non-receptor type 11 [K07293; EC 3.1.3.48]
SRC (126964210): proto-oncogene tyrosine-protein kinase Src isoform X1 [K05704; EC 2.7.10.2]
ABL1 (126936893): abelson tyrosine-protein kinase 1 [K06619; EC 2.7.10.2]
ABL2 (126950153): abelson tyrosine-protein kinase 2 [K08887; EC 2.7.10.2]
PRKD2 (126943412): protein kinase D [K06070; EC 2.7.11.13]
PRKD3 (126933541): protein kinase D [K06070; EC 2.7.11.13]
PRKD1 (126959387): protein kinase D [K06070; EC 2.7.11.13]
PTK2 (126961367): focal adhesion kinase 1 isoform X1 [K05725; EC 2.7.10.2]
PLD2 (126939667): phospholipase D2 [K01115; EC 3.1.4.4]
PLD1 (126948354): phospholipase D1 isoform X1 [K01115; EC 3.1.4.4]
MAP3K14 (126938709): mitogen-activated protein kinase kinase kinase 14 [K04466; EC 2.7.11.25]
HIF1A (126958962): hypoxia-inducible factor 1 alpha [K08268]
ARNT (126931516): aryl hydrocarbon receptor nuclear translocator isoform X1 [K09097]
VEGFA (126952424): vascular endothelial growth factor A isoform X1 [K05448]
NFE2L2 (126932076): nuclear factor erythroid 2-related factor 2 isoform X1 [K05638]
HMOX1 (126964018): heme oxygenase 1 [K00510; EC 1.14.14.18]

Compounds on the reference map, across all species:
H2O; NAD+; NADPH; NADP+; Oxygen; S-Adenosyl-L-methionine; S-Adenosyl-L-homocysteine; Iron; Hydrogen peroxide; Glutathione; Copper; Acetaldehyde; Glutathione disulfide; Phenol; Nickel; Ethanol; p-Benzoquinone; Hydroquinone; Superoxide; Estradiol-17beta; Benzene; Cadmium; Benzene oxide; p-Benzosemiquinone; Pentachlorophenol; Benzene-1,2,4-triol; Tetrachlorohydroquinone; N-Hydroxy-4-aminobiphenyl; DDT; 2-Hydroxyestradiol; Semiquinone; Phosphatidylinositol-3,4,5-trisphosphate; Chromium; Arsenic; Lead; Methylarsonate; Methanearsonous acid; Cacodylate; Benzo[a]pyrene; 2,3,7,8-Tetrachlorodibenzodioxin; 4-Aminobiphenyl; 4-Hydroxy-17beta-estradiol; Benzo[a]pyrene-7,8-oxide; Benzo[a]pyrene-7,8-dihydrodiol; 2-Amino-1-methyl-6-phenylimidazo[4,5-b]pyridine; 4-(N-Nitrosomethylamino)-1-(3-pyridyl)-1-butanone; Hydroxyl radical; 2,2',4,4'-Tetrabromodiphenyl ether; Chloranil; Cobalt; Dimethylarsinous acid; 4-Nitrosobiphenyl; Hydronitroxide radical; Benzo[a]pyrene-7,8-diol; Benzo[a]pyrene-7,8-dione; 17beta-Estradiol-2,3-quinone; Reactive oxygen species

This pathway is Chemical carcinogenesis - reactive oxygen species - Macaca thibetana thibetana (Pere David's macaque).
KEGG pathway mthb05208
Class: Human Diseases > Cancer: overview

It is well established that cancer is a multi-step process which involves initiation, promotion and progression. Chemical carcinogens can alter any of these processes to induce their carcinogenic effects. In the majority of instances, chemical carcinogens, directly or after xenobiotic metabolism, induce DNA damage and act in a 'genotoxic' manner. There is, however, a group of carcinogens that induce cancer via nongenotoxic mechanisms. The biochemical modes of action for nongenotoxic carcinogens are diverse, one example of which is induction of oxidative stress. Trace metals and organic xenobiotics are typical classes of environmental pollutants with prooxidant effects. Trace metals generate reactive oxygen species (ROS) depending on their ability to lose electrons and catalyze Haber Weiss and Fenton reactions. ROS are also generated due to induction of various cytochrome P450 isoenzymes during detoxification of chemical carcinogens. Increased ROS generation often has been linked to DNA damage that can lead to mutations and may, therefore, play an important role in the initiation and progression of multistage carcinogenesis. Besides causing DNA damage, ROS further induce multiple intracellular signaling pathways, notably NF-kappa B, JNK/SAPK/p38, as well as Erk/MAPK. These signaling routes can lead to transcriptional induction of target genes that could promote proliferation or confer apoptosis resistance to exposed cells.

Related pathways:
Oxidative phosphorylation; Metabolism of xenobiotics by cytochrome P450; MAPK signaling pathway; NF-kappa B signaling pathway; HIF-1 signaling pathway; PI3K-Akt signaling pathway; VEGF signaling pathway; Chemical carcinogenesis - receptor activation; Renal cell carcinoma; Prostate cancer; Bladder cancer; Acute myeloid leukemia; Small cell lung cancer; Non-small cell lung cancer; Breast cancer; Hepatocellular carcinoma
